Organism: Paraperlucidibaca baekdonensis. Proteins placed by automatic annotation (unreviewed entries).

Member: UDP-N-acetylglucosamine diphosphorylase (EC 2.7.7.23); glucosamine-1-phosphate N-acetyltransferase (EC 2.3.1.157). Genes: glmU (DFR26_0336, A0A3E0H8W6)
  N-acetyl-alpha-D-glucosamine 1-phosphate + UTP + H(+) = UDP-N-acetyl-alpha-D-glucosamine + diphosphate [RHEA:13509]
  alpha-D-glucosamine 1-phosphate + acetyl-CoA = N-acetyl-alpha-D-glucosamine 1-phosphate + CoA + H(+) [RHEA:13725]
Member: UDP-3-O-(3-hydroxymyristoyl)glucosamine N-acyltransferase (EC 2.3.1.191). Genes: lpxD (DFR26_1681, A0A3E0H3K9)
  a UDP-3-O-[(3R)-3-hydroxyacyl]-alpha-D-glucosamine + a (3R)-hydroxyacyl-[ACP] = a UDP-2-N,3-O-bis[(3R)-3-hydroxyacyl]-alpha-D-glucosamine + holo-[ACP] + H(+) [RHEA:53836]
Member: lipid-A-disaccharide synthase (EC 2.4.1.182). Genes: lpxB (DFR26_1684, A0A3E0H5L4)
  a lipid X + a UDP-2-N,3-O-bis[(3R)-3-hydroxyacyl]-alpha-D-glucosamine = a lipid A disaccharide + UDP + H(+) [RHEA:67828]

Pathway: LPS lipid A biosynthesis (bacterial outer membrane biogenesis) in Paraperlucidibaca baekdonensis.
